L-arabinose degradation via L-ribulose in Sphingobacterium athyrii

Class: Carbohydrate degradation. Proteins placed by automatic annotation (unreviewed entries).

Sub-pathway: D-xylulose 5-phosphate from L-arabinose (bacterial route)
Step 1 of 3: L-arabinose isomerase (EC 5.3.1.4). Genes: araA (DCO56_16645, A0A363NRY4)
  beta-L-arabinopyranose = L-ribulose [RHEA:14821]
Step 2 of 3: ribulokinase (EC 2.7.1.16). Genes: DCO56_16635 (A0A363NSJ3)
  L-ribulose + ATP = L-ribulose 5-phosphate + ADP + H(+) [RHEA:22072]
